Cell cycle organisation > cell cycle control > regulation > key regulator (RBR)
Trifolium pratense, MapMan bin assignment (PLAZA 5.0)

Identifier: 13.1.2.2
Parent bin: Cell cycle organisation > cell cycle control > regulation

Genes assigned to this bin (1):
- TPR.G8543
